A KEGG organism pathway
Organism: Enterococcus saccharolyticus (Prokaryotes > Bacteria > Bacilli > Enterococcus)
Derived from the reference map by orthology, which does not show that the pathway is active here.
Only part of this genome's gene assignments is listed here.

[Reaction sequence 1 (genes listed for only part of it)]
1. L-Aspartate => 4-Phospho-L-aspartate. ATP + L-Aspartate <=> ADP + 4-Phospho-L-aspartate (R00480, EC 2.7.2.4). Catalysed by aspartate kinase: ACMHDP_06215.
2. 4-Phospho-L-aspartate => L-Aspartate 4-semialdehyde. Reaction R02291.
3. L-Aspartate 4-semialdehyde <=> L-Homoserine. Reaction R01773 or R01775.
4. L-Homoserine => O-Phospho-L-homoserine. ATP + L-Homoserine <=> ADP + O-Phospho-L-homoserine (R01771, EC 2.7.1.39). Catalysed by homoserine kinase: thrB (ACMHDP_04605).
5. O-Phospho-L-homoserine => L-Threonine. O-Phospho-L-homoserine + H2O <=> L-Threonine + Orthophosphate (R01466, EC 4.2.3.1). Catalysed by threonine synthase: thrC (ACMHDP_03245).

[Further reactions]
* Glycine <=> L-Serine. 5,10-Methylenetetrahydrofolate + Glycine + H2O <=> Tetrahydrofolate + L-Serine (R00945, EC 2.1.2.1). Catalysed by glycine hydroxymethyltransferase: glyA (ACMHDP_10495).
* L-Serine => Pyruvate. L-Serine <=> Pyruvate + Ammonia (R00220, EC 4.3.1.19). Catalysed by threonine dehydratase: ilvA (ACMHDP_01145).
* 3-Phosphonooxypyruvate <=> O-Phospho-L-serine. O-Phospho-L-serine + 2-Oxoglutarate <=> 3-Phosphonooxypyruvate + L-Glutamate (R04173, EC 2.6.1.52). Catalysed by phosphoserine aminotransferase: serC (ACMHDP_06710).
* Dihydrolipoylprotein => Lipoylprotein. Dihydrolipoylprotein + NAD+ <=> Lipoylprotein + NADH + H+ (R03815, EC 1.8.1.4). Catalysed by dihydrolipoyl dehydrogenase: lpdA (ACMHDP_03590).
* L-Threonine => 2-Oxobutanoate. L-Threonine <=> 2-Oxobutanoate + Ammonia (R00996, EC 4.3.1.19). Catalysed by threonine dehydratase: ilvA.
* L-Serine => L-Tryptophan. L-Serine + Indoleglycerol phosphate <=> L-Tryptophan + D-Glyceraldehyde 3-phosphate + H2O (R02722, EC 4.2.1.20). Catalysed by tryptophan synthase alpha chain: trpA (ACMHDP_01120).
* 2-Phospho-D-glycerate <=> 3-Phospho-D-glycerate (R01518, EC 5.4.2.12). Catalysed by 2,3-bisphosphoglycerate-independent phosphoglycerate mutase: gpmI (ACMHDP_08135).

The pathway described above: Glycine, serine and threonine metabolism - Enterococcus saccharolyticus
KEGG pathway esy00260
Class: Metabolism > Amino acid metabolism
